Pentose phosphate pathway in Levilactobacillus senmaizukei DSM 21775 = NBRC 103853

Class: Carbohydrate degradation. Proteins placed by automatic annotation (unreviewed entries).

Sub-pathway: D-ribose 5-phosphate from D-ribulose 5-phosphate (non-oxidative stage)
Step 1 of 1: ribose-5-phosphate isomerase (EC 5.3.1.6). Genes: rpiA (FD13_GL001961, A0A0R2DHJ5)
  aldehydo-D-ribose 5-phosphate = D-ribulose 5-phosphate [RHEA:14657]

Sub-pathway: D-ribulose 5-phosphate from D-glucose 6-phosphate (oxidative stage)
Step 1 of 3: glucose-6-phosphate dehydrogenase (NADP(+)) (EC 1.1.1.49); glucose-6-phosphate dehydrogenase [NAD(P)(+)] (EC 1.1.1.363). Genes: zwf (FD13_GL000558, A0A0R2DD79)
  D-glucose 6-phosphate + NADP(+) = 6-phospho-D-glucono-1,5-lactone + NADPH + H(+) [RHEA:15841]
Step 3 of 3: phosphogluconate dehydrogenase (NADP(+)-dependent, decarboxylating) (EC 1.1.1.44). Genes: FD13_GL000561 (A0A0R2DNM5)
  6-phospho-D-gluconate + NADP(+) = D-ribulose 5-phosphate + CO2 + NADPH [RHEA:10116]
